Pathway: Glutathione metabolism - Sulfitobacter alexandrii
KEGG pathway suam00480
Organism: Sulfitobacter alexandrii (Prokaryotes > Bacteria > Alphaproteobacteria > Sulfitobacter)
The steps and any description are KEGG's general ones. This genome's genes are matched to them by orthology.
Class: Metabolism > Metabolism of other amino acids

Glutathione biosynthesis, glutamate => glutathione (module M00118, complete in this genome)
1. L-Glutamate => gamma-L-Glutamyl-L-cysteine. ATP + L-Glutamate + L-Cysteine <=> ADP + Orthophosphate + gamma-L-Glutamyl-L-cysteine (R00894, EC 6.3.2.2). Catalysed by glutamate---cysteine ligase: BOO69_03485.
2. gamma-L-Glutamyl-L-cysteine => Glutathione. ATP + gamma-L-Glutamyl-L-cysteine + Glycine <=> ADP + Orthophosphate + Glutathione (R00497, EC 6.3.2.3). Catalysed by glutathione synthase: BOO69_15970.

Further reactions
  5-Oxoproline => L-Glutamate. ATP + 5-Oxoproline + 2 H2O <=> ADP + Orthophosphate + L-Glutamate (R00251, EC 3.5.2.9). Catalysed by 5-oxoprolinase (ATP-hydrolysing) subunit A: BOO69_00705, BOO69_18670.
  NADPH + Glutathione disulfide => NADP+ + Glutathione. 2 Glutathione + NADP+ <=> Glutathione disulfide + NADPH + H+ (R00115, EC 1.8.1.7). Catalysed by glutathione reductase (NADPH): BOO69_05825.
  Glutathione => Glutathione disulfide. Hydrogen peroxide + 2 Glutathione <=> Glutathione disulfide + 2 H2O (R00274, EC 1.11.1.9). Catalysed by glutathione peroxidase: BOO69_00385.
  Glutathione => Cys-Gly + L-Glutamate. Glutathione + H2O <=> Cys-Gly + L-Glutamate (R00494, EC 3.4.19.13). Catalysed by gamma-glutamyltranspeptidase / glutathione hydrolase: BOO69_14050, BOO69_16605, BOO69_19025, BOO69_20525.
  Cys-Gly => Glycine + L-Cysteine. Cys-Gly + H2O <=> L-Cysteine + Glycine (R00899, EC 3.4.11.1, 3.4.11.2). Catalysed by leucyl aminopeptidase: BOO69_09990, BOO69_16870; aminopeptidase N: BOO69_06380.
  Glutathione + L-Amino acid => (5-L-Glutamyl)-L-amino acid + Cys-Gly. Glutathione + L-Amino acid <=> Cys-Gly + (5-L-Glutamyl)-L-amino acid (R01262, EC 2.3.2.2). Catalysed by gamma-glutamyltranspeptidase / glutathione hydrolase: BOO69_14050, BOO69_16605, BOO69_19025, BOO69_20525.
  RX + Glutathione => R-S-Glutathione. RX + Glutathione <=> Halide + R-S-Glutathione (R03522, EC 2.5.1.18). Catalysed by glutathione S-transferase: BOO69_00360, BOO69_01005, BOO69_02775, BOO69_04355, BOO69_05805, BOO69_06555, BOO69_07795, BOO69_14005, BOO69_15955, BOO69_16290, BOO69_16720, BOO69_17100, BOO69_18535, BOO69_21060, BOO69_21675.
  R-S-Glutathione => R-S-Cysteinylglycine + L-Glutamate. R-S-Glutathione + H2O <=> R-S-Cysteinylglycine + L-Glutamate (R03916, EC 2.3.2.2). Catalysed by gamma-glutamyltranspeptidase / glutathione hydrolase: BOO69_14050, BOO69_16605, BOO69_19025, BOO69_20525.
  R-S-Cysteinylglycine => S-Substituted L-cysteine + Glycine. R-S-Cysteinylglycine + H2O <=> S-Substituted L-cysteine + Glycine (R04951, EC 3.4.11.1, 3.4.11.2). Catalysed by leucyl aminopeptidase: BOO69_09990, BOO69_16870; aminopeptidase N: BOO69_06380.
  Glutathione <=> Cys-Gly + 5-Oxoproline (R11861, EC 4.3.2.7). Catalysed by glutathione-specific gamma-glutamylcyclotransferase: BOO69_03895.
  Glutathione => Glutathione disulfide. 2 Glutathione + ROOH <=> Glutathione disulfide + H2O + ROH (R12578, EC 1.11.1.27). Catalysed by glutaredoxin/glutathione-dependent peroxiredoxin: BOO69_01080.
  NADP+ => NADPH. Isocitrate + NADP+ <=> 2-Oxoglutarate + CO2 + NADPH + H+ (R00267, EC 1.1.1.42). Catalysed by isocitrate dehydrogenase: BOO69_08075.
  NADP+ => NADPH. 6-Phospho-D-gluconate + NADP+ <=> D-Ribulose 5-phosphate + CO2 + NADPH + H+ (R01528, EC 1.1.1.44). Catalysed by 6-phosphogluconate dehydrogenase: BOO69_03650.
  NADP+ => NADPH. beta-D-Glucose 6-phosphate + NADP+ <=> D-Glucono-1,5-lactone 6-phosphate + NADPH + H+ (R02736, EC 1.1.1.363, 1.1.1.49). Catalysed by glucose-6-phosphate 1-dehydrogenase: BOO69_07945.
  L-Ornithine => Putrescine. L-Ornithine <=> Putrescine + CO2 (R00670, EC 4.1.1.17). Catalysed by ornithine decarboxylase: BOO69_15755.

Compounds on the reference map, across all species
NADPH; NADP+; Acetyl-CoA; L-Glutamate; Glycine; Glutathione; Ascorbate; L-Ornithine; L-Cysteine; Glutathione disulfide; Putrescine; L-Amino acid; Spermidine; gamma-L-Glutamyl-L-cysteine; Spermine; RX; Cys-Gly; Cadaverine; 5-Oxoproline; Trypanothione; R-S-Glutathione; Trypanothione disulfide; Bis-gamma-glutamylcystine; (5-L-Glutamyl)-L-amino acid; Dehydroascorbate; S-Substituted L-cysteine; S-Substituted N-acetyl-L-cysteine; R-S-Cysteinylglycine; Glutathionylspermidine; Glutathionylspermine; Bis(glutathionyl)spermine; Bis(glutathionyl)spermine disulfide; Aminopropylcadaverine; Glutathionylaminopropylcadaverine; Homotrypanothione; Homotrypanothione disulfide; Tryparedoxin; Tryparedoxin disulfide

Modules complete in this genome
  Glutathione biosynthesis, glutamate => glutathione (M00118)

Related pathways
  Arginine biosynthesis; Alanine, aspartate and glutamate metabolism; Cysteine and methionine metabolism; Taurine and hypotaurine metabolism; Cyanoamino acid metabolism
